Organism: Lupinus albus
Source: MapMan bin assignment (PLAZA 5.0)

Genes assigned to this bin (3):
- Lalb_Chr05g0221871
- Lalb_Chr09g0330521
- Lalb_Chr16g0387141

MapMan bin: Protein translocation > peroxisome > PEX19 insertion system > membrane anchor component PEX3
Identifier: 23.4.2.2
Parent bin: Protein translocation > peroxisome > PEX19 insertion system
